Cell cycle organisation > organellar DNA replication > DNA recombination > recombination mediator (Whirly)
Trifolium pratense, MapMan bin assignment (PLAZA 5.0)

Identifier: 13.5.7.1
Parent bin: Cell cycle organisation > organellar DNA replication > DNA recombination

Genes assigned to this bin (3):
- TPR.G33277
- TPR.G6945
- TPR.G13775
